L-homocysteine biosynthesis in Actinopolyspora biskrensis

Class: Amino-acid biosynthesis. Proteins placed by automatic annotation (unreviewed entries).

Sub-pathway: L-homocysteine from S-adenosyl-L-homocysteine
Step 1 of 1: adenosylhomocysteinase (EC 3.13.2.1). Genes: ahcY (FHR84_001611, A0A852YXK5)
  S-adenosyl-L-homocysteine + H2O = L-homocysteine + adenosine [RHEA:21708]
